L-proline degradation into L-glutamate in Phenylobacterium hankyongense

Class: Amino-acid degradation. Proteins placed by automatic annotation (unreviewed entries).

Sub-pathway: L-glutamate from L-proline
Step 2 of 2: L-glutamate gamma-semialdehyde dehydrogenase (EC 1.2.1.88); proline dehydrogenase (EC 1.5.5.2). Genes: DJ021_08500 (A0A328AXL0)
  L-glutamate 5-semialdehyde + NAD(+) + H2O = L-glutamate + NADH + 2 H(+) [RHEA:30235]
  L-proline + a quinone = (S)-1-pyrroline-5-carboxylate + a quinol + H(+) [RHEA:23784]
